Pathway: Pentose and glucuronate interconversions - Arachis hypogaea (peanut)
KEGG pathway ahf00040
Organism: Arachis hypogaea (peanut) (Eukaryotes > Plants > Eudicots > Pea family)
Derived from the reference map by orthology, which does not show that the pathway is active here.
Class: Metabolism > Carbohydrate metabolism

Pectin degradation (module M00081, complete in this genome):
1) Pectin => Pectate. Pectin + n H2O <=> n Methanol + Pectate (R02362, EC 3.1.1.11). Catalysed by pectinesterase: 112695560, 112695561, 112695562, 112695672, 112695780, 112695783, 112696174, 112698059, 112703685, 112703860, 112703884, 112708454, 112710575, 112710601, 112710602, 112710603, 112710604, 112710605, 112710787, 112710789, 112712930, 112716375, 112716430, 112716915, 112720178, 112720179, 112723107, 112726665, 112728218, 112728219, 112728220, 112728223, 112728224, 112728227, 112728230, 112728231, 112728232, 112728233, 112728566, 112728572, 112728573, 112729417, 112730659, 112735147, 112737393, 112738026, 112738398, 112738402, 112738404, 112740739, 112741714, 112742333, 112742334, 112742335, 112742338, 112742341, 112743706, 112749910, 112750451, 112751283, 112752045, 112752260, 112752276, 112752292, 112752308, 112752417, 112752433, 112752449, 112756494, 112756501, 112756559, 112757998, 112758550, 112758589, 112758931, 112758998, 112759028, 112759160, 112765632, 112769011, 112775123, 112776971, 112779699, 112779718, 112779852, 112779855, 112779878, 112780089, 112780099, 112783586, 112784089, 112785200, 112789466, 112790174, 112790614, 112790626, 112790627, 112790769, 112791934, 112794698, 112794702, 112796403, 112797087, 112797212, 112801233, 112801234, 112802068, 112802750, 112803101.
2) Pectate => Digalacturonate. Pectate + H2O <=> Digalacturonate + Pectate (R02360, EC 3.2.1.15). Catalysed by polygalacturonase: 112698092, 112703750, 112707505, 112717794, 112718025, 112737293, 112740360, 112740361, 112741426, 112747250, 112751398, 112756530, 112757839, 112769005, 112772340, 112777030, 112786565, 112789369, 112794273, 112796132, 112796655, 112798320, 112799766, 112801957, 112805937.
3) Digalacturonate => D-Galacturonate. Digalacturonate + H2O <=> 2 D-Galacturonate (R07413, EC 3.2.1.67). Catalysed by galacturan 1,4-alpha-galacturonidase: 112701711, 112702578, 112703656, 112703666, 112703676, 112716240, 112723108, 112723109, 112723110, 112729041, 112741712, 112746947, 112758006, 112761645, 112762588, 112766511, 112786336, 112794232, 112799645.

UDP-GlcA biosynthesis, myo-inositol => GlcA => UDP-GlcA (module M00994, complete in this genome):
1) myo-Inositol => D-Glucuronate. myo-Inositol + Oxygen <=> D-Glucuronate + H2O (R01184, EC 1.13.99.1). Catalysed by inositol oxygenase: 112701562, 112704118, 112709988, 112711190, 112711194, 112732338, 112732601, 112738032, 112751307, 112751309, 112763142, 112765725, 112776910, 112778657, 112778658, 112778660, 112779482, 112790684, 112802046, 112802047.
2) D-Glucuronate <=> D-Glucuronate 1-phosphate. ATP + D-Glucuronate <=> ADP + D-Glucuronate 1-phosphate (R01476, EC 2.7.1.43). Catalysed by glucuronokinase: 112723889, 112751435, 112801916.
3) D-Glucuronate 1-phosphate <=> UDP-glucuronate. UTP + D-Glucuronate 1-phosphate <=> Diphosphate + UDP-glucuronate (R01381, EC 2.7.7.64). Catalysed by UDP-sugar pyrophosphorylase: 112706017, 112764737, 114927234.

Further reactions:
- UDP-glucose <=> UDP-glucuronate. UDP-glucose + H2O + 2 NAD+ <=> UDP-glucuronate + 2 NADH + 2 H+ (R00286, EC 1.1.1.22). Catalysed by UDPglucose 6-dehydrogenase: 112709782, 112716472, 112722570, 112734145, 112744548, 112750255, 112782724, 112791983, 112797843, 112801640.
- D-Glucuronate <=> L-Gulonate. L-Gulonate + NADP+ <=> D-Glucuronate + NADPH + H+ (R01481, EC 1.1.1.2). Catalysed by alcohol dehydrogenase (NADP+): 112697292, 112727795, 112727799, 112727801, 112727802, 112743521, 112743522, 112743524, 112748273, 112748305, 112748321, 112748327, 112748336, 112755192, 112796908, 112796910.
- Xylitol <=> D-Xylulose. Xylitol + NAD+ <=> D-Xylulose + NADH + H+ (R01896, EC 1.1.1.14, 1.1.1.9). Catalysed by L-iditol 2-dehydrogenase: 112751705, 112751706, 112802775, 112802776; D-xylulose reductase: 112804057.
- D-Xylulose <=> D-Xylulose 5-phosphate. ATP + D-Xylulose <=> ADP + D-Xylulose 5-phosphate (R01639, EC 2.7.1.17). Catalysed by xylulokinase: 112706304, 112765828.
- D-Glucose 1-phosphate => UDP-glucose. UTP + D-Glucose 1-phosphate <=> Diphosphate + UDP-glucose (R00289, EC 2.7.7.64, 2.7.7.9). Catalysed by UTP--glucose-1-phosphate uridylyltransferase: 112727156, 112733777, 112791686; UDP-sugar pyrophosphorylase: 112706017, 112764737, 114927234.
- D-Xylose <=> D-Xylulose (R01432, EC 5.3.1.5). Catalysed by xylose isomerase: 112708103, 112724126, 112732316, 112735088, 112772238, 112777468, 112790564.
- Pectate => D-Galacturonate. Pectate + H2O <=> D-Galacturonate + Pectate (R01982, EC 3.2.1.15, 3.2.1.67). Catalysed by polygalacturonase: 112698092, 112703750, 112707505, 112717794, 112718025, 112737293, 112740360, 112740361, 112741426, 112747250, 112751398, 112756530, 112757839, 112769005, 112772340, 112777030, 112786565, 112789369, 112794273, 112796132, 112796655, 112798320, 112799766, 112801957, 112805937; galacturan 1,4-alpha-galacturonidase: 112701711, 112702578, 112703656, 112703666, 112703676, 112716240, 112723108, 112723109, 112723110, 112729041, 112741712, 112746947, 112758006, 112761645, 112762588, 112766511, 112786336, 112794232, 112799645.
- Pectate => 4-(4-Deoxy-alpha-D-gluc-4-enuronosyl)-D-galacturonate. Pectate <=> 4-(4-Deoxy-alpha-D-gluc-4-enuronosyl)-D-galacturonate + Pectate (R02361, EC 4.2.2.2). Catalysed by pectate lyase: 112696575, 112697264, 112708845, 112708848, 112710542, 112712127, 112712317, 112712901, 112715101, 112716366, 112716716, 112717293, 112720211, 112722187, 112722461, 112724085, 112727291, 112727732, 112728930, 112734033, 112734036, 112736338, 112742259, 112742330, 112744445, 112746870, 112746887, 112747588, 112750177, 112750740, 112750741, 112750742, 112754256, 112755169, 112759798, 112775462, 112775693, 112776539, 112779694, 112779769, 112782611, 112783958, 112784072, 112784687, 112790402, 112790462, 112791892, 112791894, 112796825, 112797738, 112799887, 112800938, 112802520, 112802521, 112804199, 114923978, 114927717.
- D-Ribulose 5-phosphate <=> D-Xylulose 5-phosphate (R01529, EC 5.1.3.1). Catalysed by ribulose-phosphate 3-epimerase: 112697217, 112710101, 112716306, 112722513, 112755114, 112783638.
- D-Ribulose <=> D-Ribulose 5-phosphate. ATP + D-Ribulose <=> ADP + D-Ribulose 5-phosphate (R01526, EC 2.7.1.47). Catalysed by D-ribulokinase: 112698469, 112723528; D-ribulokinase: 112736928, 112789152.

Modules complete in this genome:
- Pectin degradation (M00081)
- UDP-GlcA biosynthesis, myo-inositol => GlcA => UDP-GlcA (M00994)
